Organism: Elizabethkingia argenteiflava. Proteins placed by automatic annotation (unreviewed entries).

Sub-pathway: glutaryl-CoA from L-lysine
Step 6 of 6: dihydrolipoyllysine-residue succinyltransferase (EC 2.3.1.61). Genes: odhB (GNY06_06840, A0A845PS59)
  N(6)-[(R)-dihydrolipoyl]-L-lysyl-[protein] + succinyl-CoA = N(6)-[(R)-S(8)-succinyldihydrolipoyl]-L-lysyl-[protein] + CoA [RHEA:15213]

Pathway: L-lysine degradation via saccharopine pathway (amino-acid degradation) in Elizabethkingia argenteiflava.
